Bacterial chemotaxis - Alicyclobacillus curvatus
KEGG pathway acur02030
Organism: Alicyclobacillus curvatus (Prokaryotes > Bacteria > Bacilli > Alicyclobacillus)
The steps and any description are KEGG's general ones. This genome's genes are matched to them by orthology.
Class: Cellular Processes > Cell motility

Chemotaxis is the process by which cells sense chemical gradients in their environment and then move towards more favorable conditions. In chemotaxis, events at the receptors control autophosphorylation of the CheA histidine kinase, and the phosphohistidine is the substrate for the response regulator CheY, which catalyzes the transfer of the phosphoryl group to a conserved aspartate. The resulting CheY-P can interact with the switch mechanism in the motor. This interaction causes a change in behavior, such as in direction or speed of rotation of flagella.

[Interactions and regulation (reference wiring, genes placed by orthology)]
- JZ785_23380 [cheA] activates JZ785_08130 [cheY] group (JZ785_08130 [cheY], JZ785_13130 [cheY], JZ785_21685 [cheY], JZ785_23390 [cheY]) and JZ785_01965 [cheB]/JZ785_21680 [cheB] by phosphorylation.
- JZ785_01965 [cheB]/JZ785_21680 [cheB] activates and inhibits JZ785_00450 [mcp] group (JZ785_00450 [mcp], JZ785_00605 [mcp], JZ785_12480 [mcp], JZ785_21690 [mcp], JZ785_23260 [mcp], JZ785_25510 [mcp]) by demethylation.
- JZ785_00450 [mcp] group activates the complex of JZ785_08085 [cheW]/JZ785_23385 [cheW] + JZ785_23380 [cheA].
- JZ785_08130 [cheY] group acts indirectly on the complex of fliY + fliM + fliG.
- JZ785_08130 [cheY] group dissociates from JZ785_08080 [cheC].
- JZ785_08080 [cheC] binds JZ785_08075 [cheD].
- JZ785_08075 [cheD] activates JZ785_00450 [mcp] group.
- The complex of fliY + fliM + fliG acts indirectly on JZ785_15320 [motA].
- JZ785_01970 [cheR] activates and inhibits JZ785_00450 [mcp] group by methylation.
- JZ785_21695 [cheX] inhibits JZ785_08130 [cheY] group by dephosphorylation.
- fliY inhibits JZ785_08130 [cheY] group by dephosphorylation.
- D-Ribose activates JZ785_10115 [rbsB]/JZ785_19470 [rbsB]/JZ785_21800 [rbsB].

[Genes]
- JZ785_00450: methyl-accepting chemotaxis protein [K03406]
- JZ785_00605: hypothetical protein [K03406]
- JZ785_12480: methyl-accepting chemotaxis protein [K03406]
- JZ785_21690: methyl-accepting chemotaxis protein [K03406]
- JZ785_23260: methyl-accepting chemotaxis protein [K03406]
- JZ785_25510: methyl-accepting chemotaxis protein [K03406]
- JZ785_10115: substrate-binding domain-containing protein [K10439]
- JZ785_19470: D-ribose ABC transporter substrate-binding protein [K10439]
- JZ785_21800: substrate-binding domain-containing protein [K10439]
- JZ785_23380: chemotaxis protein CheA [K03407; EC 2.7.13.3]
- JZ785_08085: purine-binding chemotaxis protein CheW [K03408]
- JZ785_23385: purine-binding chemotaxis protein CheW [K03408]
- JZ785_08130: response regulator [K03413]
- JZ785_13130: response regulator [K03413]
- JZ785_21685: response regulator [K03413]
- JZ785_23390: response regulator [K03413]
- JZ785_08080: chemotaxis protein CheC [K03410]
- JZ785_21695: chemotaxis protein CheX [K03409]
- JZ785_01965: chemotaxis response regulator protein-glutamate methylesterase [K03412; EC 3.1.1.61, 3.5.1.44]
- JZ785_21680: chemotaxis response regulator protein-glutamate methylesterase [K03412; EC 3.1.1.61, 3.5.1.44]
- JZ785_08075: chemotaxis protein CheD [K03411; EC 3.5.1.44]
- JZ785_01970: protein-glutamate O-methyltransferase CheR [K00575; EC 2.1.1.80]
- fliG (JZ785_08190): flagellar motor switch protein FliG [K02410]
- fliM (JZ785_08140): flagellar motor switch protein FliM [K02416]
- fliY (JZ785_08135): flagellar motor switch phosphatase FliY [K02417]
- JZ785_15320: flagellar motor protein [K02556]
